# Aminobenzoate degradation - Acidiphilium cryptum
KEGG pathway acr00627
Organism: Acidiphilium cryptum (Prokaryotes > Bacteria > Alphaproteobacteria > Acidiphilium)
Derived from the reference map by orthology, which does not show that the pathway is active here.
Class: Metabolism > Xenobiotics biodegradation and metabolism

Reactions
Benzoyl phosphate => Benzoate. Benzoyl phosphate + H2O <=> Benzoate + Orthophosphate (R01421, EC 3.6.1.7). Catalysed by acylphosphatase: Acry_2680.
Crotonoyl-CoA => (S)-3-Hydroxybutanoyl-CoA. (S)-3-Hydroxybutanoyl-CoA <=> Crotonoyl-CoA + H2O (R03026, EC 4.2.1.17). Catalysed by enoyl-CoA hydratase: Acry_1450.
Benzonitrile => Benzamide. Benzonitrile + H2O <=> Benzamide (R05596, EC 4.2.1.84). Catalysed by nitrile hydratase subunit alpha: Acry_1077; nitrile hydratase subunit beta: Acry_1078.
Benzamide => Benzoate. Benzamide + H2O <=> Benzoate + Ammonia (R05590, EC 3.5.1.4). Catalysed by amidase: Acry_2933, Acry_0243, Acry_1407, Acry_1423, Acry_2402.
